Fatty acid beta-oxidation in Roseivirga seohaensis subsp. aquiponti

Class: Lipid metabolism. Proteins placed by automatic annotation (unreviewed entries).

Member: 3-hydroxyacyl-CoA dehydrogenase (EC 1.1.1.35). Genes: OB69_00265 (A0A0L8AQL7)
  a (3S)-3-hydroxyacyl-CoA + NAD(+) = a 3-oxoacyl-CoA + NADH + H(+) [RHEA:22432]
